7,8-dihydroneopterin triphosphate biosynthesis in Melittangium boletus DSM 14713

Class: Cofactor biosynthesis. Proteins placed by automatic annotation (unreviewed entries).

Sub-pathway: 7,8-dihydroneopterin triphosphate from GTP
Step 1 of 1: GTP cyclohydrolase I (EC 3.5.4.16). Genes: folE (MEBOL_002466, A0A250ID19), MEBOL_000259 (A0A286NUX4)
  GTP + H2O = 7,8-dihydroneopterin 3'-triphosphate + formate + H(+) [RHEA:17473]
